# Bacteroides hominis Tbg-280

Carbohydrate-active enzymes of this genome, by CAZy family (locus or protein name [GenBank protein]).
Taxonomy ID: 2763023
Lineage: cellular organisms; Bacteria; Pseudomonadati; FCB group; Bacteroidota/Chlorobiota group; Bacteroidota; Bacteroidia; Bacteroidales; Bacteroidaceae; Bacteroides
Glycoside Hydrolases (GH) in 137 proteins; GlycosylTransferases (GT) in 108 proteins; Polysaccharide Lyases (PL) in 2 proteins; Carbohydrate Esterases (CE) in 7 proteins; Carbohydrate-Binding Modules (CBM) in 26 proteins

GH2 (15): ACRASV_11530 (GalB) [XUM91880.1]; ACRASV_03150 [XUM94589.1]; ACRASV_04940 [XUM94923.1]; ACRASV_11185 [XUM91815.1]; ACRASV_04920 [XUM94919.1]; ACRASV_11505 [XUM91875.1]; ACRASV_18735 [XUM93190.1]; ACRASV_07715 [XUM95433.1]; ACRASV_00445 [XUM94104.1]; ACRASV_05095 (Lacz4) [XUM94952.1]; ACRASV_04320 [XUM94809.1]; ACRASV_19950 [XUM93418.1]; ACRASV_07735 [XUM95436.1]; ACRASV_05935 [XUM95103.1]; ACRASV_09690 [XUM95802.1]
GH2+CBM32 (1): ACRASV_06315 [XUM95171.1]
GH3 (9): ACRASV_05925 [XUM95101.1]; ACRASV_02630 (BglX) [XUM94492.1]; ACRASV_05150 (BglX) [XUM94963.1]; ACRASV_06010 [XUM95118.1]; ACRASV_07755 [XUM95440.1]; ACRASV_07235 [XUM95340.1]; ACRASV_06005 [XUM95117.1]; ACRASV_05930 [XUM95102.1]; ACRASV_07280 [XUM95349.1]
GH5 (1): ACRASV_07275 [XUM95348.1]
GH9+CEnc (1): ACRASV_19980 [XUM93424.1]
GH13 (4): ACRASV_18815 (PulA) [XUM93205.1]; ACRASV_18450 [XUM96184.1]; ACRASV_14440 [XUM92405.1]; ACRASV_19425 [XUM93322.1]
GH16 (3): ACRASV_18885 [XUM93217.1]; ACRASV_02475 [XUM94461.1]; ACRASV_10825 [XUM96012.1]
GH18 (2): ACRASV_21315 [XUM93664.1]; ACRASV_09815 [XUM95826.1]
GH20 (12): ACRASV_16470 [XUM92772.1]; ACRASV_11510 [XUM91876.1]; ACRASV_08190 [XUM96107.1]; ACRASV_05100 [XUM94953.1]; ACRASV_23135 [XUM94011.1]; ACRASV_18790 [XUM93201.1]; ACRASV_11520 [XUM91878.1]; ACRASV_11490 [XUM91872.1]; ACRASV_13445 [XUM92221.1]; ACRASV_06745 [XUM95247.1]; ACRASV_18740 [XUM93191.1]; ACRASV_18755 [XUM93194.1]
GH23 (2): ACRASV_18385 [XUM93127.1]; ACRASV_20830 [XUM93577.1]
GH23+CBM50 (1): ACRASV_06885 [XUM95273.1]
GH24 (2): ACRASV_09115 [XUM95695.1]; ACRASV_20940 [XUM93597.1]
GH25 (1): ACRASV_17890 [XUM93037.1]
GH26 (2): ACRASV_07305 [XUM95354.1]; ACRASV_07270 [XUM95347.1]
GH27 (1): ACRASV_02735 [XUM94511.1]
GH27+CBM35 (1): ACRASV_04690 [XUM94875.1]
GH29 (7): ACRASV_03155 [XUM94590.1]; ACRASV_19925 [XUM93413.1]; ACRASV_07465 [XUM95384.1]; ACRASV_20165 [XUM93455.1]; ACRASV_18730 [XUM93189.1]; ACRASV_23025 [XUM93990.1]; ACRASV_07495 [XUM95389.1]
GH31 (2): ACRASV_09900 [XUM95841.1]; ACRASV_09535 [XUM95775.1]
GH31+CBM32 (1): ACRASV_08720 [XUM95623.1]
GH32 (2): ACRASV_03505 [XUM94658.1]; ACRASV_19745 [XUM93378.1]
GH35 (3): ACRASV_06325 [XUM95173.1]; ACRASV_02180 [XUM94407.1]; ACRASV_01030 [XUM94210.1]
GH35+CBM32 (1): ACRASV_00440 [XUM94103.1]
GH36 (2): ACRASV_07460 [XUM95383.1]; ACRASV_04715 [XUM94880.1]
GH38 (1): ACRASV_04960 [XUM94927.1]
GH43 (7): ACRASV_04910 [XUM94917.1]; ACRASV_02610 [XUM94488.1]; ACRASV_04935 [XUM94922.1]; ACRASV_21985 [XUM93789.1]; ACRASV_04985 [XUM94932.1]; ACRASV_05020 [XUM94939.1]; ACRASV_09545 [XUM95777.1]
GH43+CBM91 (1): ACRASV_06330 [XUM95174.1]
GH51 (1): ACRASV_05045 [XUM94943.1]
GH57 (1): ACRASV_08035 [XUM95494.1]
GH65 (1): ACRASV_19580 [XUM96194.1]
GH73 (1): ACRASV_09305 [XUM95729.1]
GH73+CBM50 (1): ACRASV_10370 [XUM95926.1]
GH76 (2): ACRASV_04915 [XUM94918.1]; ACRASV_04990 [XUM94933.1]
GH84 (1): ACRASV_01060 [XUM94213.1]
GH88 (1): ACRASV_05110 [XUM94955.1]
GH89 (1): ACRASV_06480 [XUM95198.1]
GH92 (8): ACRASV_06825 [XUM95261.1]; ACRASV_11525 [XUM91879.1]; ACRASV_06845 [XUM95265.1]; ACRASV_06830 [XUM95262.1]; ACRASV_06715 (fragment) [XUM96226.1]; ACRASV_20125 [XUM93449.1]; ACRASV_00390 [XUM94094.1]; ACRASV_05005 [XUM94936.1]
GH95 (4): ACRASV_06295 [XUM95167.1]; ACRASV_03025 [XUM94564.1]; ACRASV_07730 [XUM95435.1]; ACRASV_03320 [XUM94622.1]
GH97 (4): ACRASV_08785 [XUM95636.1]; ACRASV_09790 [XUM95822.1]; ACRASV_00895 [XUM94186.1]; ACRASV_19910 (fragment) [XUM93410.1]
GH109 (1): ACRASV_07815 [XUM95452.1]
GH110 (3): ACRASV_03010 [XUM94561.1]; ACRASV_07685 (GlaB) [XUM95427.1]; ACRASV_02175 [XUM94406.1]
GH115 (1): ACRASV_06130 [XUM95138.1]
GH120 (1): ACRASV_06310 [XUM95170.1]
GH123 (1): ACRASV_02105 [XUM94393.1]
GH125 (1): ACRASV_05010 [XUM94937.1]
GH127 (3): ACRASV_05040 [XUM94942.1]; ACRASV_02660 [XUM94496.1]; ACRASV_02710 [XUM94506.1]
GH130 (2): ACRASV_09835 [XUM95830.1]; ACRASV_07310 [XUM95355.1]
GH133 (1): ACRASV_08025 [XUM95492.1]
GH144 (2): ACRASV_05145 [XUM94962.1]; ACRASV_02615 [XUM94489.1]
GH154 (1): ACRASV_05090 [XUM94951.1]
GH171 (2): ACRASV_05380 [XUM95006.1]; ACRASV_05340 [XUM94998.1]
GH172 (2): ACRASV_02165 [XUM94404.1]; ACRASV_03535 [XUM94664.1]
GH181 (1): ACRASV_17895 [XUM96178.1]
GT1 (1): ACRASV_18270 [XUM93105.1]
GT2 (41): ACRASV_12990 [XUM92140.1]; ACRASV_21465 [XUM93691.1]; ACRASV_16145 [XUM92709.1]; ACRASV_21455 [XUM93689.1]; ACRASV_00530 (fragment) [XUM94119.1]; ACRASV_16130 [XUM92706.1]; ACRASV_11840 [XUM91934.1]; ACRASV_05360 [XUM95002.1]; ACRASV_10595 [XUM95968.1]; ACRASV_04465 [XUM94834.1]; ACRASV_20500 [XUM93513.1]; ACRASV_00205 [XUM94063.1]; ACRASV_01150 [XUM94230.1]; ACRASV_05645 [XUM95052.1]; ACRASV_17225 [XUM92911.1]; ACRASV_21485 [XUM93695.1]; ACRASV_08505 [XUM95583.1]; ACRASV_00525 [XUM94118.1]; ACRASV_16160 [XUM92712.1]; ACRASV_11835 [XUM91933.1]; ACRASV_16135 [XUM92707.1]; ACRASV_17245 [XUM92915.1]; ACRASV_04470 [XUM94835.1]; ACRASV_16150 [XUM92710.1]; ACRASV_12995 [XUM96145.1]; ACRASV_13030 [XUM92147.1]; ACRASV_17285 [XUM92923.1]; ACRASV_11810 [XUM91928.1]; ACRASV_10630 [XUM95974.1]; ACRASV_04490 [XUM94839.1]; ACRASV_00540 [XUM94121.1]; ACRASV_00195 [XUM94061.1]; ACRASV_10590 (fragment) [XUM95967.1]; ACRASV_18030 [XUM93061.1]; ACRASV_17265 [XUM92919.1]; ACRASV_03650 [XUM96077.1]; ACRASV_17240 [XUM92914.1]; ACRASV_00045 [XUM94031.1]; ACRASV_20255 [XUM93473.1]; ACRASV_13020 [XUM92145.1]; ACRASV_13035 [XUM92148.1]
GT3 (1): ACRASV_16945 [XUM92861.1]
GT4 (27): ACRASV_08490 [XUM95580.1]; ACRASV_03685 [XUM94686.1]; ACRASV_10110 [XUM96121.1]; ACRASV_13000 [XUM92141.1]; ACRASV_10650 [XUM95978.1]; ACRASV_22815 [XUM93949.1]; ACRASV_10080 [XUM95873.1]; ACRASV_03655 [XUM94680.1]; ACRASV_01185 [XUM94237.1]; ACRASV_07195 [XUM95333.1]; ACRASV_02795 [XUM94523.1]; ACRASV_07130 [XUM95320.1]; ACRASV_03675 [XUM94684.1]; ACRASV_17290 [XUM92924.1]; ACRASV_18510 [XUM93148.1]; ACRASV_08030 [XUM95493.1]; ACRASV_21460 [XUM93690.1]; ACRASV_18500 (fragment) [XUM93146.1]; ACRASV_17280 (fragment) [XUM92922.1]; ACRASV_08500 [XUM95582.1]; ACRASV_20115 [XUM93447.1]; ACRASV_02965 [XUM94552.1]; ACRASV_21490 [XUM93696.1]; ACRASV_13005 (fragment) [XUM92142.1]; ACRASV_18490 [XUM93145.1]; ACRASV_10090 [XUM95875.1]; ACRASV_18495 (fragment) [XUM96186.1]
GT5 (1): ACRASV_08045 (fragment) [XUM95496.1]
GT6+GT11 (1): ACRASV_02960 [XUM94551.1]
GT8 (2): ACRASV_04485 [XUM94838.1]; ACRASV_17220 [XUM92910.1]
GT11 (2): ACRASV_00545 [XUM94122.1]; ACRASV_04475 [XUM94836.1]
GT19 (1): ACRASV_06910 (LpxB) [XUM95278.1]
GT26 (2): ACRASV_17295 [XUM92925.1]; ACRASV_22835 [XUM93953.1]
GT28 (1): ACRASV_04800 (MurG) [XUM94896.1]
GT30 (1): ACRASV_02085 [XUM94389.1]
GT32 (2): ACRASV_21475 [XUM93693.1]; ACRASV_17250 [XUM92916.1]
GT35 (1): ACRASV_16940 [XUM92860.1]
GT51 (4): ACRASV_09980 (PbpC) [XUM95856.1]; ACRASV_05905 [XUM95098.1]; ACRASV_12175 (MtgA) [XUM91993.1]; ACRASV_14225 [XUM92366.1]
GT111 (2): ACRASV_00230 (fragment) [XUM94068.1]; ACRASV_00225 (fragment) [XUM94067.1]
GT119 (2): ACRASV_04805 [XUM94897.1]; ACRASV_01495 (RodA) [XUM94288.1]
GT121 (1): ACRASV_18130 [XUM93081.1]
GT122 (3): ACRASV_21470 [XUM93692.1]; ACRASV_00535 [XUM94120.1]; ACRASV_10640 [XUM95976.1]
GT134 (1): ACRASV_07135 (WzY) [XUM95321.1]
GTnc (10): ACRASV_03680 [XUM94685.1]; ACRASV_11830 [XUM91932.1]; ACRASV_00270 [XUM94075.1]; ACRASV_16630 [XUM92803.1]; ACRASV_01195 [XUM94239.1]; ACRASV_10645 [XUM95977.1]; ACRASV_00555 [XUM94124.1]; ACRASV_10850 [XUM96016.1]; ACRASV_06530 [XUM95208.1]; ACRASV_06525 [XUM95207.1]
PL8 (1): ACRASV_10830 [XUM96013.1]
PL33 (1): ACRASV_05115 [XUM94956.1]
CE4 (1): ACRASV_04005 [XUM94749.1]
CE9 (2): ACRASV_17010 (NagA) [XUM92869.1]; ACRASV_17975 (NagA) [XUM93051.1]
CE11 (1): ACRASV_07600 [XUM95410.1]
CE20 (2): ACRASV_19900 [XUM93408.1]; ACRASV_11500 [XUM91874.1]
CBM6 (1): ACRASV_07265 [XUM95346.1]
CBM20+CBM20+GH77 (1): ACRASV_00020 [XUM94026.1]
CBM32 (2): ACRASV_22970 [XUM93979.1]; ACRASV_17905 [XUM93039.1]
CBM48+GH13 (1): ACRASV_14435 [XUM92404.1]
CBM50 (2): ACRASV_15580 [XUM92609.1]; ACRASV_00740 [XUM94160.1]
CBM50+CBM50+CBM50 (1): ACRASV_16360 [XUM92752.1]
CBM51 (1): ACRASV_19905 [XUM93409.1]
CBM62 (1): ACRASV_03885 [XUM94726.1]
CBM93+GH33 (1): neuraminidase [XUM91871.1]
CBM98+CBM48+GH13 (1): ACRASV_19470 [XUM93331.1]
CBMnc (6): ACRASV_17910 [XUM93040.1]; ACRASV_18175 [XUM96181.1]; neuraminidase [XUM94175.1]; ACRASV_18170 [XUM93089.1]; ACRASV_05575 [XUM95039.1]; ACRASV_11930 [XUM91950.1]